Lipoate biosynthesis in Cardiobacterium hominis NCTC10426

Genome GCF_900637305.1 (Gammaproteobacteria); 3 of 3 orthologous groups present.

- LipA, Lipoate synthase (COG0320; EC 2.8.1.8): EL199_RS06735 (WP_040354848.1, 311 aa)
- LipB, Lipoate-protein ligase B (COG0321; EC 2.3.1.181): EL199_RS05355 (WP_004139471.1, 206 aa)
- LplA, Lipoate-protein ligase A (COG0095; EC 6.3.1.20): EL199_RS04540 (WP_004139173.1, 238 aa), EL199_RS07365 (WP_004140177.1, 335 aa)
